A KEGG organism pathway
Organism: Pseudomonas protegens Pf-5 (Prokaryotes > Bacteria > other Gammaproteobacteria > Pseudomonas)
Derived from the reference map by orthology, which does not show that the pathway is active here.

Reaction sequence 1
1) Acetyl-CoA + Oxaloacetate <=> Citrate. Citrate + CoA <=> Acetyl-CoA + H2O + Oxaloacetate (R00351, EC 2.3.3.1, 2.3.3.5). Catalysed by citrate synthase: gltA (PFL_1713); 2-methylcitrate synthase: prpC (PFL_1862).
2) Citrate <=> Isocitrate. Citrate <=> cis-Aconitate + H2O (R01325, EC 4.2.1.3). Catalysed by aconitate hydratase: acnA (PFL_1929); aconitate hydratase 2 / 2-methylisocitrate dehydratase: acnB (PFL_2633). Then: Isocitrate <=> cis-Aconitate + H2O (R01900, EC 4.2.1.3). Catalysed by aconitate hydratase: acnA; aconitate hydratase 2 / 2-methylisocitrate dehydratase: acnB. Alternatively: Citrate <=> Isocitrate (R01324, EC 4.2.1.3). Catalysed by aconitate hydratase: acnA; aconitate hydratase 2 / 2-methylisocitrate dehydratase: acnB.
3) Isocitrate => 2-Oxoglutarate. Isocitrate + NADP+ <=> Oxalosuccinate + NADPH + H+ (R01899, EC 1.1.1.42). Catalysed by isocitrate dehydrogenase: icd_1 (PFL_3888), icd_2 (PFL_3889). Then: Oxalosuccinate <=> 2-Oxoglutarate + CO2 (R00268, EC 1.1.1.42). Catalysed by isocitrate dehydrogenase: icd_1, icd_2. Alternatively: Isocitrate + NADP+ <=> 2-Oxoglutarate + CO2 + NADPH + H+ (R00267, EC 1.1.1.42). Catalysed by isocitrate dehydrogenase: icd_1, icd_2.
4) 2-Oxoglutarate + Enzyme N6-(lipoyl)lysine => [Dihydrolipoyllysine-residue succinyltransferase] S-succinyldihydrolipoyllysine. 2-Oxoglutarate + Thiamin diphosphate <=> 3-Carboxy-1-hydroxypropyl-ThPP + CO2 (R00621, EC 1.2.4.2). Catalysed by 2-oxoglutarate dehydrogenase E1 component: sucA (PFL_1718). Then: 3-Carboxy-1-hydroxypropyl-ThPP + Enzyme N6-(lipoyl)lysine <=> [Dihydrolipoyllysine-residue succinyltransferase] S-succinyldihydrolipoyllysine + Thiamin diphosphate (R03316, EC 1.2.4.2). Catalysed by 2-oxoglutarate dehydrogenase E1 component: sucA. Alternatively: 2-Oxoglutarate + Enzyme N6-(lipoyl)lysine <=> [Dihydrolipoyllysine-residue succinyltransferase] S-succinyldihydrolipoyllysine + CO2 (R01700, EC 1.2.4.2). Catalysed by 2-oxoglutarate dehydrogenase E1 component: sucA.
5) [Dihydrolipoyllysine-residue succinyltransferase] S-succinyldihydrolipoyllysine <=> Succinyl-CoA + Enzyme N6-(dihydrolipoyl)lysine. Succinyl-CoA + Enzyme N6-(dihydrolipoyl)lysine <=> CoA + [Dihydrolipoyllysine-residue succinyltransferase] S-succinyldihydrolipoyllysine (R02570, EC 2.3.1.61). Catalysed by 2-oxoglutarate dehydrogenase E2 component (dihydrolipoamide succinyltransferase): sucB (PFL_1719).
6) Enzyme N6-(dihydrolipoyl)lysine <=> Enzyme N6-(lipoyl)lysine. Enzyme N6-(dihydrolipoyl)lysine + NAD+ <=> Enzyme N6-(lipoyl)lysine + NADH + H+ (R07618, EC 1.8.1.4). Catalysed by dihydrolipoyl dehydrogenase: lpdA_2 (PFL_0268), lpdA_1 (PFL_1720), bkdC (PFL_2531).
7) Succinyl-CoA <=> Succinate. ATP + Succinate + CoA <=> ADP + Orthophosphate + Succinyl-CoA (R00405, EC 6.2.1.5). Catalysed by succinyl-CoA synthetase alpha subunit: sucD (PFL_1722); succinyl-CoA synthetase beta subunit: sucC (PFL_1721). Alternatively: Succinyl-CoA + Acetate <=> Acetyl-CoA + Succinate (R10343, EC 2.8.3.18). Catalysed by succinyl-CoA:acetate CoA-transferase: PFL_0112.
8) Succinate <=> Fumarate. Quinone + Succinate <=> Hydroquinone + Fumarate (R02164, EC 1.3.5.1). Catalysed by succinate dehydrogenase flavoprotein subunit: sdhA (PFL_1716); succinate dehydrogenase iron-sulfur subunit: sdhB (PFL_1717); succinate dehydrogenase cytochrome b subunit: sdhC (PFL_1714); succinate dehydrogenase membrane anchor subunit: sdhD (PFL_1715).
9) Fumarate <=> (S)-Malate. (S)-Malate <=> Fumarate + H2O (R01082, EC 4.2.1.2). Catalysed by fumarate hydratase, class I: PFL_4801; fumarate hydratase, class II: fumC_1 (PFL_0907), fumC_2 (PFL_2140), fumC_3 (PFL_4328).
10) (S)-Malate => Oxaloacetate. (S)-Malate + Quinone <=> Oxaloacetate + Hydroquinone (R00361, EC 1.1.5.4). Catalysed by malate dehydrogenase (quinone): mqo_1 (PFL_2427), mqo_2 (PFL_5134).

Reaction sequence 2
1) Pyruvate + Thiamin diphosphate => 2-(alpha-Hydroxyethyl)thiamine diphosphate. Pyruvate + Thiamin diphosphate <=> 2-(alpha-Hydroxyethyl)thiamine diphosphate + CO2 (R00014, EC 1.2.4.1). Catalysed by pyruvate dehydrogenase E1 component: aceE_2 (PFL_0509), aceE_1 (PFL_3977).
2) 2-(alpha-Hydroxyethyl)thiamine diphosphate + Enzyme N6-(lipoyl)lysine <=> [Dihydrolipoyllysine-residue acetyltransferase] S-acetyldihydrolipoyllysine + Thiamin diphosphate (R03270, EC 1.2.4.1). Catalysed by pyruvate dehydrogenase E1 component: aceE_2, aceE_1.
3) [Dihydrolipoyllysine-residue acetyltransferase] S-acetyldihydrolipoyllysine <=> Acetyl-CoA + Enzyme N6-(dihydrolipoyl)lysine. Acetyl-CoA + Enzyme N6-(dihydrolipoyl)lysine <=> CoA + [Dihydrolipoyllysine-residue acetyltransferase] S-acetyldihydrolipoyllysine (R02569, EC 2.3.1.12). Catalysed by pyruvate dehydrogenase E2 component (dihydrolipoyllysine-residue acetyltransferase): aceF (PFL_0508), acoC (PFL_2172).
Alternative to steps 1-3: Pyruvate => Acetyl-CoA. Pyruvate + CoA + NAD+ <=> Acetyl-CoA + CO2 + NADH + H+ (R00209, EC 1.2.1.104). Catalysed by pyruvate dehydrogenase E1 component: aceE_2, aceE_1; dihydrolipoyl dehydrogenase: lpdA_2, lpdA_1, bkdC; pyruvate dehydrogenase E2 component (dihydrolipoyllysine-residue acetyltransferase): aceF, acoC.
4) Enzyme N6-(dihydrolipoyl)lysine <=> Enzyme N6-(lipoyl)lysine. Reaction R07618 (lpdA_2, lpdA_1, bkdC), as in step 6 of reaction sequence 1.

Further reactions
Oxaloacetate => Phosphoenolpyruvate. ATP + Oxaloacetate <=> ADP + Phosphoenolpyruvate + CO2 (R00341, EC 4.1.1.49). Catalysed by phosphoenolpyruvate carboxykinase (ATP): pckA (PFL_0284).
Pyruvate => Oxaloacetate. ATP + Pyruvate + HCO3- <=> ADP + Orthophosphate + Oxaloacetate (R00344, EC 6.4.1.1). Catalysed by pyruvate carboxylase subunit A: accC_1 (PFL_6158); pyruvate carboxylase subunit B: oadA (PFL_6157).

Compounds on the reference map, across all species
Pyruvate; Acetyl-CoA; 2-Oxoglutarate; Oxaloacetate; Succinate; Thiamin diphosphate; Phosphoenolpyruvate; Succinyl-CoA; Fumarate; (S)-Malate; Citrate; Isocitrate; cis-Aconitate; 2-(alpha-Hydroxyethyl)thiamine diphosphate; Oxalosuccinate; 3-Carboxy-1-hydroxypropyl-ThPP; Enzyme N6-(lipoyl)lysine; Enzyme N6-(dihydrolipoyl)lysine; [Dihydrolipoyllysine-residue succinyltransferase] S-succinyldihydrolipoyllysine; [Dihydrolipoyllysine-residue acetyltransferase] S-acetyldihydrolipoyllysine

Name of this pathway: Citrate cycle (TCA cycle) - Pseudomonas protegens Pf-5
KEGG pathway pfl00020
Class: Metabolism > Carbohydrate metabolism

The citrate cycle (TCA cycle, Krebs cycle) is an important aerobic pathway for the final steps of the oxidation of carbohydrates and fatty acids. The cycle starts with acetyl-CoA, the activated form of acetate, derived from glycolysis and pyruvate oxidation for carbohydrates and from beta oxidation of fatty acids. The two-carbon acetyl group in acetyl-CoA is transferred to the four-carbon compound of oxaloacetate to form the six-carbon compound of citrate. In a series of reactions two carbons in citrate are oxidized to CO2 and the reaction pathway supplies NADH for use in the oxidative phosphorylation and other metabolic processes. The pathway also supplies important precursor metabolites including 2-oxoglutarate. At the end of the cycle the remaining four-carbon part is transformed back to oxaloacetate. According to the genome sequence data, many organisms seem to lack genes for the full cycle, but contain genes for specific segments.

Modules complete in this genome
Citrate cycle, first carbon oxidation, oxaloacetate => 2-oxoglutarate (M00010)
Citrate cycle, second carbon oxidation, 2-oxoglutarate => oxaloacetate (M00011)
Gluconeogenesis, oxaloacetate => fructose-6P (M00003)
Citrate cycle (TCA cycle, Krebs cycle) (M00009)
Pyruvate oxidation, pyruvate => acetyl-CoA (M00307)
Methylcitrate cycle (M00982)

Related pathways
Glycolysis / Gluconeogenesis; Ascorbate and aldarate metabolism; Fatty acid biosynthesis; Fatty acid degradation; Oxidative phosphorylation; Arginine biosynthesis; Alanine, aspartate and glutamate metabolism; Valine, leucine and isoleucine degradation; Tyrosine metabolism; D-Amino acid metabolism; Glyoxylate and dicarboxylate metabolism
